LPS lipid A biosynthesis in Roseimaritima multifibrata

Class: Bacterial outer membrane biogenesis. Proteins placed by automatic annotation (unreviewed entries).

Member: UDP-3-O-(3-hydroxymyristoyl)glucosamine N-acyltransferase (EC 2.3.1.191). Genes: lpxD (FF011L_43440, A0A517MLA0)
  a UDP-3-O-[(3R)-3-hydroxyacyl]-alpha-D-glucosamine + a (3R)-hydroxyacyl-[ACP] = a UDP-2-N,3-O-bis[(3R)-3-hydroxyacyl]-alpha-D-glucosamine + holo-[ACP] + H(+) [RHEA:53836]
